CDP-diacylglycerol biosynthesis in Moesziomyces aphidis

Class: Phospholipid metabolism. Proteins placed by automatic annotation (unreviewed entries).

Other members. Genes: PaG_00348 (W3VWT5)
